Abscisic acid homeostasis

Organism: Beta vulgaris
Source: Plant Reactome R-BVU-9608520; GO: abscisic acid homeostasis (GO:1902265)

Inferred computationally, by protein orthology, from the curated rice pathway; names of forms and residue numbers follow that pathway's proteins.

Part of: Hormone signaling, transport, and metabolism
Sub-pathways:
- Abscisic acid biosynthesis

Participating genes (sub-pathways included) (6): LOC104883854, LOC104888541, LOC104888542, LOC104888543, LOC104899897, LOC104907355